A KEGG organism pathway
Organism: Desulfovibrio desulfuricans ATCC 27774 (Prokaryotes > Bacteria > Thermodesulfobacteriota > Desulfovibrio)
The steps and any description are KEGG's general ones. This genome's genes are matched to them by orthology.

[Reaction sequence 1]
1) L-Aspartate => 4-Phospho-L-aspartate. ATP + L-Aspartate <=> ADP + 4-Phospho-L-aspartate (R00480, EC 2.7.2.4). Catalysed by aspartate kinase: Ddes_1141.
2) 4-Phospho-L-aspartate => L-Aspartate 4-semialdehyde. L-Aspartate 4-semialdehyde + Orthophosphate + NADP+ <=> 4-Phospho-L-aspartate + NADPH + H+ (R02291, EC 1.2.1.11). Catalysed by aspartate-semialdehyde dehydrogenase: Ddes_2274.
3) L-Aspartate 4-semialdehyde => (2S,4S)-4-Hydroxy-2,3,4,5-tetrahydrodipicolinate. L-Aspartate 4-semialdehyde + Pyruvate <=> (2S,4S)-4-Hydroxy-2,3,4,5-tetrahydrodipicolinate + H2O (R10147, EC 4.3.3.7). Catalysed by 4-hydroxy-tetrahydrodipicolinate synthase: Ddes_1685, Ddes_1942.
4) (2S,4S)-4-Hydroxy-2,3,4,5-tetrahydrodipicolinate => 2,3,4,5-Tetrahydrodipicolinate. 2,3,4,5-Tetrahydrodipicolinate + NAD+ + H2O <=> (2S,4S)-4-Hydroxy-2,3,4,5-tetrahydrodipicolinate + NADH + H+ (R04198, EC 1.17.1.8). Catalysed by 4-hydroxy-tetrahydrodipicolinate reductase: Ddes_1424. Alternatively: 2,3,4,5-Tetrahydrodipicolinate + NADP+ + H2O <=> (2S,4S)-4-Hydroxy-2,3,4,5-tetrahydrodipicolinate + NADPH + H+ (R04199, EC 1.17.1.8). Catalysed by 4-hydroxy-tetrahydrodipicolinate reductase: Ddes_1424.
5) 2,3,4,5-Tetrahydrodipicolinate <=> LL-2,6-Diaminoheptanedioate. LL-2,6-Diaminoheptanedioate + 2-Oxoglutarate <=> 2,3,4,5-Tetrahydrodipicolinate + L-Glutamate + H2O (R07613, EC 2.6.1.83). Catalysed by LL-diaminopimelate aminotransferase: Ddes_1151.
6) LL-2,6-Diaminoheptanedioate <=> meso-2,6-Diaminoheptanedioate (R02735, EC 5.1.1.7). Catalysed by diaminopimelate epimerase: Ddes_1150.
7) meso-2,6-Diaminoheptanedioate => L-Lysine. meso-2,6-Diaminoheptanedioate <=> L-Lysine + CO2 (R00451, EC 4.1.1.20). Catalysed by diaminopimelate decarboxylase: Ddes_1595.

[Reaction sequence 2 (genes listed for only part of it)]
1) L-Aspartate => 4-Phospho-L-aspartate. Reaction R00480 (Ddes_1141), as in step 1 of reaction sequence 1.
2) 4-Phospho-L-aspartate => L-Aspartate 4-semialdehyde. Reaction R02291 (Ddes_2274), as in step 2 of reaction sequence 1.
3) L-Aspartate 4-semialdehyde => (2S,4S)-4-Hydroxy-2,3,4,5-tetrahydrodipicolinate. Reaction R10147 (Ddes_1685, Ddes_1942), as in step 3 of reaction sequence 1.
4) (2S,4S)-4-Hydroxy-2,3,4,5-tetrahydrodipicolinate => 2,3,4,5-Tetrahydrodipicolinate. Reaction R04198 (Ddes_1424), as in step 4 of reaction sequence 1. Alternatively: Reaction R04199 (Ddes_1424), as in step 4 of reaction sequence 1.
5) 2,3,4,5-Tetrahydrodipicolinate => N-Succinyl-2-L-amino-6-oxoheptanedioate. Reaction R04365. No gene is listed for this step.
6) N-Succinyl-2-L-amino-6-oxoheptanedioate <=> N-Succinyl-LL-2,6-diaminoheptanedioate. N-Succinyl-LL-2,6-diaminoheptanedioate + 2-Oxoglutarate <=> N-Succinyl-2-L-amino-6-oxoheptanedioate + L-Glutamate (R04475, EC 2.6.1.17). Catalysed by acetylornithine/N-succinyldiaminopimelate aminotransferase: Ddes_1958.
7) N-Succinyl-LL-2,6-diaminoheptanedioate => LL-2,6-Diaminoheptanedioate. N-Succinyl-LL-2,6-diaminoheptanedioate + H2O <=> Succinate + LL-2,6-Diaminoheptanedioate (R02734, EC 3.5.1.18). Catalysed by succinyl-diaminopimelate desuccinylase: Ddes_1933.
8) LL-2,6-Diaminoheptanedioate <=> meso-2,6-Diaminoheptanedioate. Reaction R02735 (Ddes_1150), as in step 6 of reaction sequence 1.
9) meso-2,6-Diaminoheptanedioate => L-Lysine. Reaction R00451 (Ddes_1595), as in step 7 of reaction sequence 1.

[Further reactions]
  L-2-Amino-6-oxoheptanedioate <=> meso-2,6-Diaminoheptanedioate. meso-2,6-Diaminoheptanedioate + NADP+ + H2O <=> L-2-Amino-6-oxoheptanedioate + Ammonia + NADPH + H+ (R02755, EC 1.4.1.16). Catalysed by diaminopimelate dehydrogenase: Ddes_1119.
  meso-2,6-Diaminoheptanedioate => UDP-N-acetylmuramoyl-L-alanyl-gamma-D-glutamyl-meso-2,6-diaminopimelate. ATP + UDP-N-acetylmuramoyl-L-alanyl-D-glutamate + meso-2,6-Diaminoheptanedioate <=> ADP + Orthophosphate + UDP-N-acetylmuramoyl-L-alanyl-gamma-D-glutamyl-meso-2,6-diaminopimelate (R02788, EC 6.3.2.13). Catalysed by UDP-N-acetylmuramoyl-L-alanyl-D-glutamate--2,6-diaminopimelate ligase: Ddes_1108.
  UDP-N-acetylmuramoyl-L-alanyl-gamma-D-glutamyl-meso-2,6-diaminopimelate => UDP-N-acetylmuramoyl-L-alanyl-D-glutamyl-6-carboxy-L-lysyl-D-alanyl-D-alanine. ATP + UDP-N-acetylmuramoyl-L-alanyl-gamma-D-glutamyl-meso-2,6-diaminopimelate + D-Alanyl-D-alanine <=> ADP + Orthophosphate + UDP-N-acetylmuramoyl-L-alanyl-D-glutamyl-6-carboxy-L-lysyl-D-alanyl-D-alanine (R04617, EC 6.3.2.10). Catalysed by UDP-N-acetylmuramoyl-tripeptide--D-alanyl-D-alanine ligase: Ddes_1109.
  L-Homoserine <=> L-Aspartate 4-semialdehyde. L-Homoserine + NAD+ <=> L-Aspartate 4-semialdehyde + NADH + H+ (R01773, EC 1.1.1.3). Catalysed by homoserine dehydrogenase: Ddes_2314.
  L-Homoserine <=> L-Aspartate 4-semialdehyde. L-Homoserine + NADP+ <=> L-Aspartate 4-semialdehyde + NADPH + H+ (R01775, EC 1.1.1.3). Catalysed by homoserine dehydrogenase: Ddes_2314.

[Compounds on the reference map, across all species]
Acetyl-CoA; 2-Oxoglutarate; L-Lysine; L-Aspartate; L-Homoserine; 2-Oxoadipate; L-Aspartate 4-semialdehyde; N6-(L-1,3-Dicarboxypropyl)-L-lysine; LL-2,6-Diaminoheptanedioate; meso-2,6-Diaminoheptanedioate; L-2-Aminoadipate; (R)-2-Hydroxybutane-1,2,4-tricarboxylate; 4-Phospho-L-aspartate; L-2-Amino-6-oxoheptanedioate; 2,3,4,5-Tetrahydrodipicolinate; (Z)-But-1-ene-1,2,4-tricarboxylate; L-2-Aminoadipate 6-semialdehyde; N6-Acetyl-LL-2,6-diaminoheptanedioate; N-Succinyl-LL-2,6-diaminoheptanedioate; N-Succinyl-2-L-amino-6-oxoheptanedioate; UDP-N-acetylmuramoyl-L-alanyl-gamma-D-glutamyl-meso-2,6-diaminopimelate; UDP-N-acetylmuramoyl-L-alanyl-D-glutamyl-6-carboxy-L-lysyl-D-alanyl-D-alanine; alpha-Aminoadipoyl-S-acyl enzyme; N-Acetyl-L-2-amino-6-oxopimelate; L-2-Aminoadipate adenylate; Homoisocitrate; L-Pyrrolysine; LysW-gamma-L-alpha-aminoadipate; LysW-gamma-L-alpha-aminoadipyl 6-phosphate; LysW-gamma-L-alpha-aminoadipate 6-semialdehyde; LysW-gamma-L-lysine; (2S,4S)-4-Hydroxy-2,3,4,5-tetrahydrodipicolinate; (2R,3R)-3-Methylornithine; (2R,3R)-3-Methylornithinyl-N6-lysine; (2R,3R)-3-Methylglutamyl-5-semialdehyde-N6-lysine

Name of this pathway: Lysine biosynthesis - Desulfovibrio desulfuricans ATCC 27774
KEGG pathway dds00300
Class: Metabolism > Amino acid metabolism

[Modules complete in this genome]
  Lysine biosynthesis, DAP dehydrogenase pathway, aspartate => lysine (M00526)
  Lysine biosynthesis, DAP aminotransferase pathway, aspartate => lysine (M00527)

[Related pathways]
  Glycolysis / Gluconeogenesis; Citrate cycle (TCA cycle); Alanine, aspartate and glutamate metabolism; Glycine, serine and threonine metabolism; Lysine degradation; Peptidoglycan biosynthesis; Pyruvate metabolism
